Organism: Canis lupus familiaris

Receptors in cell-cell communication lists:
GRIA1: listed by ConnectomeDB2025; inferred from the human pair; PMID 34408636
GRIA2: listed by ConnectomeDB2025; inferred from the human pair; PMID 34408636
GRIA3: listed by ConnectomeDB2025; inferred from the human pair; PMID 34408636
GRIA4: listed by ConnectomeDB2025; inferred from the human pair; PMID 34408636

Ligand: PRRT1